Organism: Sorghum bicolor
Source: MapMan bin assignment (PLAZA 5.0)

Genes assigned to this bin (1):
- LOC8058933 (cell division control protein 6 homolog)

MapMan bin: Cell cycle organisation > DNA replication > preinitiation > helicase loading factor (CDC6)
Identifier: 13.2.1.4
Parent bin: Cell cycle organisation > DNA replication > preinitiation
